Organism: Brachypodium stacei
Source: PlantRegMap
Method: promoter motif matches that lie in conserved elements or pass the FunTFBS conservation filter

Targets with a functional binding site (FunTFBS) (9):
Brast02G091700, Brast06G111600, Brast04G259700, Brast02G046200, Brast08G169700, Brast01G291400, Brast01G185700, Brast08G126000, Brast04G273000

Targets with a motif in a conserved element (42):
Brast01G036300, Brast01G060200, Brast01G082400, Brast01G311400, Brast01G351700, Brast01G363700, Brast01G381500, Brast02G032700, Brast02G176700, Brast02G230200, Brast02G307000, Brast02G372900, Brast03G161900, Brast03G261600, Brast03G261800, Brast04G007000, Brast04G053600, Brast04G076300, Brast04G119200, Brast04G121100, Brast04G158500, Brast04G179200, Brast04G193600, Brast04G222000, Brast04G231300,
Brast04G246900, Brast04G328800, Brast04G331300, Brast05G059200, Brast05G092200, Brast05G148300, Brast05G179900, Brast05G260900, Brast06G037800, Brast06G070200, Brast06G076000, Brast06G213300, Brast07G174100, Brast08G191600, Brast09G207700, Brast10G017900, Brast10G086000

Regulon: Brast02G165900 targets
